Pathway: Sphingolipid metabolism - Pantoea dispersa
KEGG pathway pdip00600
Organism: Pantoea dispersa (Prokaryotes > Bacteria > Enterobacteria > Pantoea)
The steps and any description are KEGG's general ones. This genome's genes are matched to them by orthology.
Only part of this genome's gene assignments is listed here.
Class: Metabolism > Lipid metabolism

[Reactions]
* Lactosylceramide => Glucosylceramide. Lactosylceramide + H2O <=> Glucosylceramide + D-Galactose (R03355, EC 3.2.1.23). Catalysed by beta-galactosidase: KFZ74_15580.
